Organism: Corynebacterium tuberculostearicum. Proteins placed by automatic annotation (unreviewed entries).

Sub-pathway: 7,8-dihydroneopterin triphosphate from GTP
Step 1 of 1: GTP cyclohydrolase I (EC 3.5.4.16). Genes: folE (JDP02_05635, A0A7Z0A016)
  GTP + H2O = 7,8-dihydroneopterin 3'-triphosphate + formate + H(+) [RHEA:17473]

Pathway: 7,8-dihydroneopterin triphosphate biosynthesis (cofactor biosynthesis) in Corynebacterium tuberculostearicum.
